One subsystem of AGORA2 Lactobacillus delbrueckii subsp delbrueckii DSM 20074, a genome-scale metabolic model of Lactobacillus delbrueckii subsp delbrueckii DSM 20074, version 2.01: 118 reactions and 111 genes (part 3 of 3).
Reactions are grouped by the subsystem they have in other AGORA2 strains.

reaction | equation | compartment | EC | gene rule | PMID
xanthine transport in via proton symport | proton [extracellular] + Xanthine [extracellular] <-> proton [cytoplasm] + Xanthine [cytoplasm] | several | - | Lactobacillus_delbrueckii_subsp_delbrueckii_DSM_20074.RAST.CDS.1788 | -
Major Facilitator(MFS) TCDB:2.A.1.14.6 | Chloride [extracellular] <-> Chloride [cytoplasm] | several | - | - | -
Copper transport via ABC system | ATP [cytoplasm] + Cu2+ [extracellular] + Water [cytoplasm] -> ADP [cytoplasm] + Cu2+ [cytoplasm] + proton [cytoplasm] + hydrogenphosphate [cytoplasm] | several | 3.6.3.4 | Lactobacillus_delbrueckii_subsp_delbrueckii_DSM_20074.RAST.CDS.174 or Lactobacillus_delbrueckii_subsp_delbrueckii_DSM_20074.RAST.CDS.1434 | -
Copper export via ATPase | ATP [cytoplasm] + Cu2+ [cytoplasm] + Water [cytoplasm] -> ADP [cytoplasm] + Cu2+ [extracellular] + proton [cytoplasm] + hydrogenphosphate [cytoplasm] | several | 3.6.3, 3.6.3.4 | Lactobacillus_delbrueckii_subsp_delbrueckii_DSM_20074.RAST.CDS.174 or Lactobacillus_delbrueckii_subsp_delbrueckii_DSM_20074.RAST.CDS.1434 | -
magnesium transport via ABC system | ATP [cytoplasm] + Water [cytoplasm] + magnesium [extracellular] -> ADP [cytoplasm] + proton [cytoplasm] + magnesium [cytoplasm] + hydrogenphosphate [cytoplasm] | several | 3.6.3.2 | - | -
magnesium transport in/out via permease (no H+) | magnesium [cytoplasm] <-> magnesium [extracellular] | several | - | Lactobacillus_delbrueckii_subsp_delbrueckii_DSM_20074.RAST.CDS.1239 | -

Subsystem: Transport, extracellular